EMBL GEMs Belliella pelovolcani DSM 46698, a genome-scale metabolic model of Belliella pelovolcani DSM 46698: subsystems with one or two reactions
The model file names no subsystems; reactions are grouped by the subsystem or pathway that their identifiers have in BiGG, VMH, KEGG or MetaCyc, so a group may be only a fragment of its pathway.

Ubiquinone and other terpenoid-quinone biosynthesis
- 2-Oxoglutarate + H+ + Isochorismate → 2-Succinyl-6-hydroxy-2,4-cyclohexadiene-1-carboxylate + CO2 + Pyruvate in the cytosol. 2 succinyl 6 hydroxy 2 4 cyclohexadiene 1 carboxylate synthase (EC 2.2.1.9, 2.5.1.64, 4.1.1.71), encoded by WP_076502390.1.

Benzoate degradation
- CoA + 3-Oxoadipyl-CoA → Acetyl-CoA + Succinyl-CoA in the cytosol. 3-oxoadipyl-CoA thiolase (EC 2.3.1.174), encoded by WP_076502051.1.

Urea cycle and metabolism of amino groups
- 4-Aminobutanal + H2O + NADP+ → 4-Aminobutanoate + 2 H+ + NADPH in the cytosol. 4-Aminobutyraldehyde:NAD+ oxidoreductase (EC 1.2.1.3), encoded by WP_076498867.1.

Fatty Acid Degradation
- Crotonoyl-CoA + H+ + NADH → Butanoyl-CoA + NAD+ in the cytosol. Acyl-CoA dehydrogenase (butanoyl-CoA) (EC 1.3.99.2), encoded by WP_076498375.1 or WP_076498419.1 or WP_076501267.1.
- H+ + Trans-Hex-2-enoyl-CoA + NADH → Hexanoyl-CoA (n-C6:0CoA) + NAD+ in the cytosol. Acyl-CoA dehydrogenase (hexanoyl-CoA) (EC 1.3.1.44), encoded by WP_076498419.1 or WP_076501267.1.

Pyruvate metabolism
- Acetate + ATP + CoA → Acetyl-CoA + AMP + Diphosphate in the cytosol. Acetyl-CoA synthetase (EC 6.2.1.1), encoded by WP_076498628.1.
- Ethanol + NAD+ ⇌ Acetaldehyde + H+ + NADH in the cytosol. Alcohol dehydrogenase (ethanol) (EC 1.1.1.71), encoded by WP_076501680.1 or WP_076502663.1.

Propanoate metabolism
- ATP + CoA + Propionate (n-C3:0) → AMP + Propanoyl-CoA + Diphosphate in the cytosol. Acetyl-CoA synthase (propionate) (EC 6.2.1.17), encoded by WP_076498628.1.
- ATP + Bicarbonate + Propanoyl-CoA → ADP + H+ + (S)-Methylmalonyl-CoA + Phosphate in the cytosol. Propionyl-CoA carboxylase (EC 6.4.1.3), encoded by WP_076500409.1 or (WP_076500409.1 and WP_076501249.1).

Nucleotides and nucleic acids
- ATP + Deoxycytidine → ADP + DCMP + H+ in the cytosol. Deoxycytidine kinase (EC 2.7.1.145, 2.7.1.213, 2.7.1.74), encoded by WP_076499713.1.
- 2 H2O + O2 + Urate → Allantoin + CO2 + Hydrogen peroxide in the cytosol. Uricase (EC 1.7.3.3), no gene assigned.

Nucleotides
- DAMP + DATP ⇌ 2 DADP in the cytosol. Adenylate kinase (d form), encoded by WP_076499969.1.
- ATP + H+ + Sulfate → Adenosine 5'-phosphosulfate + Diphosphate in the cytosol. Sulfate adenylyltransferase (EC 2.7.7.4), encoded by WP_076498738.1 and WP_076498740.1.

IMP Biosynthesis
- 5-amino-1-(5-phospho-D-ribosyl)imidazole + CO2 ⇌ 5-amino-1-(5-phospho-D-ribosyl)imidazole-4-carboxylate + H+ in the cytosol. Phosphoribosylaminoimidazole carboxylase (EC 4.1.1.21), encoded by WP_076498257.1 and WP_076498798.1.

Stickland Reaction
- 2-Oxoglutarate + D-Alanine ⇌ D-Glutamate + Pyruvate in the cytosol. D-alanine transaminase (EC 2.6.1.21), encoded by WP_076501857.1.

Glycerolipid metabolism
- D-Glyceraldehyde + H+ + NADPH → Glycerol + NADP+ in the cytosol. Alcohol dehydrogenase  glycerol  NADP (EC 1.1.1.72), encoded by WP_076501631.1.
- D-Glyceraldehyde + H2O + NAD+ → (R)-Glycerate + 2 H+ + NADH in the cytosol. D-Glyceraldehyde dehydrogenase (EC 1.2.1.3), encoded by WP_076498867.1 or WP_076502599.1 or WP_076502730.1.

1 2 Propanediol Catabolism
- H+ + NADH + Propanal ⇌ NAD+ + 1-Propanol in the cytosol. Alcohol dehydrogenase Propanal (EC 1.1.1.202), encoded by WP_076501680.1.
- CoA + NAD+ + Propanal ⇌ H+ + NADH + Propanoyl-CoA in the cytosol. Methylmalonate-semialdehyde dehydrogenase (propanol) (EC 1.2.1.87), no gene assigned.

Redox Metabolism
- Hydrogen peroxide + Methanol → Formaldehyde + 2 H2O in the cytosol. Peroxidase (multiple substrates) (EC 1.11.1.7), encoded by WP_076499918.1.
- Formaldehyde + H2O + NAD+ → Formate + 2 H+ + NADH in the cytosol. Aldehyde dehydrogenase  formaldehyde  NAD (EC 1.2.1.46), encoded by WP_076502599.1 or WP_076502730.1.

Starch metabolism
- 199 H2O + Amylose (n=300 repeat units, alpha-1,4-glc) → 100 D-Glucose + 100 Maltose in the extracellular space. Amylose hydrolysis by alpha-1,4-amylase, encoded by WP_076501931.1.

Phenylalanine, tyrosine and tryptophan biosynthesis
- Chorismate + Ammonium → Anthranilate + H+ + H2O + Pyruvate in the cytosol. Anthranilate synthase 2 (EC 4.1.3.27), encoded by WP_076499258.1 and WP_076499262.1.

Cellulose Metabolism
- Phosphate + Cellobiose ⇌ D-Glucose 1-phosphate + D-Glucose in the cytosol. Cellobiose phosphorylase (EC 2.4.1.20), no gene assigned.

Transport, ABC system
- ATP [cytosol] + H2O [cytosol] + Choline sulfate [periplasm] → ADP [cytosol] + H+ [cytosol] + Phosphate [cytosol] + Choline sulfate [cytosol]. Choline sulfate ABC transporter, no gene assigned.

Alternate Carbon and Nitrogen source, Amines and Polyamines Metabolism
- H2O + Choline sulfate → Choline + H+ + Sulfate in the cytosol. CHOLINE-SULFATASE-RXN (EC 3.1.6.6), encoded by WP_076501694.1.

Purine metabolism
- ATP + Deoxyadenosine → ADP + DAMP + H+ in the cytosol. Deoxyadenosine kinase (EC 2.7.1.76), encoded by WP_076499713.1.

Other Amino Acid Metabolism
- D-Alanine + H2O + O2 → Hydrogen peroxide + Ammonium + Pyruvate in the cytosol. D amino acid oxidase (EC 1.4.3.3), encoded by WP_076500620.1.
- L-Alanine + Reduced glutathione → Cys-Gly + 5 L Glutamyl L alanine in the cytosol. G glutamyltransferase (EC 2.3.2.2), encoded by WP_076499703.1.

Folate biosynthesis
- Dihydroneopterin → Glycolaldehyde + 2 Amino 4 hydroxy 6 hydroxymethyl 7 8 dihydropteridine in the cytosol. Dihydroneopterin aldolase, encoded by WP_076499009.1.

UTP/CTP de novo Synthesis
- (S)-Dihydroorotate + Menaquinone 6 ⇌ Orotate + Menaquinol 6 in the cytosol. DHORD3 (EC 1.3.3.1), encoded by WP_076497345.1.

Tetrahydrobiopterin
- H+ + NADH + 6,7-Dihydrobiopterin → NAD+ + Tetrahydrobiopterin in the cytosol. 6,7-dihydropteridine reductase (EC 1.5.1.34), encoded by WP_076499439.1.

Polyprenyl Metabolism
- Farnesyl diphosphate + 7 Isopentenyl diphosphate → 7 Diphosphate + All trans Decaprenyl diphosphate in the cytosol. Decaprenyl synthase (EC 2.5.1.91), encoded by WP_076497626.1.
- Isopentenyl diphosphate + All trans Decaprenyl diphosphate → Diphosphate + Undecaprenyl diphosphate in the cytosol. Undecaprenyl-diphosphate synthase, encoded by WP_076497626.1.

Fatty acid activation
- ATP + CoA + Hexadecanoate (n-C16:0) → AMP + Palmitoyl-CoA (n-C16:0CoA) + Diphosphate in the cytosol. Fatty acid  CoA ligase  hexadecanoate (EC 6.2.1.3), encoded by WP_076498809.1.

Fatty Acid Metabolism
- 3 H+ + Malonyl-CoA + 2 NADPH + Octadecanoate (n-C18:0) → CO2 + CoA + H2O + 2 NADP+ + Arachidic acid in the cytosol. FAS200, no gene assigned.

Fructose and mannose metabolism
- D-Fructose 1-phosphate ⇌ Dihydroxyacetone phosphate + D-Glyceraldehyde in the cytosol. D Fructose 1 phosphate D glyceraldehyde 3 phosphate lyase (EC 4.1.2.13), no gene assigned.

Phosphate and sulfur
- O2 + Flavin mononucleotide reduced + Hexanesulfonate → FMN + H+ + H2O + Sulfite + Hexanal in the cytosol. FMN dependent monooxygenase  hexanesulfonate, no gene assigned.
- O2 + Taurine + Flavin mononucleotide reduced → FMN + H+ + H2O + Sulfite + Aminoacetaldehyde in the cytosol. FMN dependent monooxygenase  taurine, no gene assigned.

Energy Metabolism
- 2 Fe3+ [extracellular space] + Ubiquinol [cytosol] → 2 Fe2+ [extracellular space] + 2 H+ [extracellular space] + Ubiquinone [cytosol]. Quinon:iron(III) oxidoreductase, no gene assigned.

Membrane bioenergetics
- FMN + H+ + NADPH → NADP+ + Flavin mononucleotide reduced in the cytosol. FMN reductase  NADPH dependent, no gene assigned.

Glycolysis
- FAD [cytosol] + D-Gluconate [periplasm] ⇌ FADH2 [cytosol] + 2-Dehydro-D-gluconate [periplasm]. GADktpp (EC 1.1.99.3), encoded by WP_076501782.1 and WP_076503006.1.

Glycine, serine and threonine metabolism
- Glycine + H+ + Lipoylprotein → CO2 + S Aminomethyldihydrolipoylprotein in the cytosol. Glycine-cleavage complex (EC 1.4.4.2), no gene assigned.

One carbon pool by folate
- 5,6,7,8-Tetrahydrofolate + S Aminomethyldihydrolipoylprotein → 5,10-Methylenetetrahydrofolate + Ammonium + Dihydrolipolprotein in the cytosol. Glycine cleavage complex (EC 2.1.2.10), encoded by WP_076498921.1 or (WP_076498921.1 and WP_076500614.1).

Glucan Metabolism
- 3 H2O + Beta-1,3/1,4-glucan (Barley, n=4, Glc beta1->3,4 Glc) → 4 D-Glucose in the cytosol. Glucan hydrolysis by beta-1,4- and beta-1,3 glucosidase, encoded by WP_084565981.1.
- 5 H2O + Beta-1,3/1,4-glucan (Barley, n=6, Glc beta1->3,4 Glc) → 6 D-Glucose in the cytosol. Glucan hydrolysis by beta-1,4- and beta-1,3 glucosidase, encoded by WP_084565981.1.

Glyoxylate and dicarboxylate metabolism
- Glycine + H2O + O2 → Glyoxylate + Hydrogen peroxide + Ammonium in the cytosol. Glycine oxidase (EC 1.4.3.19, 1.4.3.3), encoded by WP_076500620.1.
- Glyoxylate + H2O + NAD+ → 2 H+ + NADH + Oxalate in the cytosol. Glyoxylate oxidase, encoded by WP_076498867.1 or WP_076502599.1 or WP_076502730.1.

Glycogen Metabolism
- 1124 H2O + Glycogen (n=1500 repeat units) (glc alpha 1,4/6 glc) → 750 D-Glucose + 375 Maltose in the extracellular space. Glycogen hydrolysis by samylases, encoded by WP_076501931.1.

Calvin cycle/Pentose phosphate pathway
- (R)-S-Lactoylglutathione ⇌ Reduced glutathione + Methylglyoxal in the cytosol. Glyoxalase I; Ni-dependent (EC 4.4.1.5), no gene assigned.

Glutathione metabolism
- 2 Reduced glutathione + Hydrogen peroxide → Oxidized glutathione + 2 H2O in the cytosol. Glutathione peridoxase (EC 1.11.1.9), encoded by WP_076502376.1 or WP_076502443.1.
- ATP + 2 H2O + 5-Oxoproline → ADP + L-Glutamate + H+ + Phosphate in the cytosol. 5-Oxoproline amidohydrolase (ATP-hydrolysing) (ir) (EC 3.5.2.9), no gene assigned.

Butanoate metabolism
- CO2 + H2O ⇌ H+ + Bicarbonate in the cytosol. HCO3 equilibration reaction (EC 4.2.1.1), encoded by WP_076498157.1 or WP_076498846.1 or WP_076502723.1 (can also be spontaneous).

Citrate cycle (TCA cycle)
- Isocitrate + NAD+ ⇌ 2-Oxoglutarate + CO2 + NADH in the cytosol. Isocitrate dehydrogenase (NAD) (EC 1.1.1.41), encoded by WP_076500597.1.

Fatty acid elongation
- Acetyl-CoA + 20 H+ + 7 Malonyl-CoA + 14 NADPH → 7 CO2 + 8 CoA + 6 H2O + Hexadecanoate (n-C16:0) + 14 NADP+ in the cytosol. B-ketoacyl synthetase (palmitate, n-C16:0) (EC 2.3.1.85), encoded by WP_076499309.1 and WP_076502086.1.

Channel-type facilitator
- Potassium [cytosol] + H+ [extracellular space] → H+ [cytosol] + Potassium [extracellular space]. Potassium transport out via proton antiport, encoded by WP_076500866.1 or WP_076500868.1 or WP_076500870.1 or WP_076500872.1 or WP_076500874.1 or WP_076500875.1.

Respiratory chain
- D-Lactate + Menaquinone 6 → Pyruvate + Menaquinol 6 in the cytosol. LDH D1, encoded by WP_076501736.1.

Laminarine Metabolism
- 14 H2O + Laminarin (n=30 repeat units, beta -1,3 glc) → 15 Laminaribiose in the extracellular space. Laminarinase (extracellular), encoded by WP_084565981.1.

Terpenoid backbone biosynthesis
- 2-C-methyl-D-erythritol 2,4-cyclodiphosphate + NADPH → 1-hydroxy-2-methyl-2-(E)-butenyl 4-diphosphate + H2O + NADP+ in the cytosol. 2C-methyl-D-erythritol 2,4 cyclodiphosphate dehydratase, encoded by WP_076502930.1.

Inositol phosphate metabolism
- D-Glucose 6-phosphate → 1D-myo-Inositol 1-phosphate in the cytosol. Myo Inositol 1 phosphate synthase (EC 5.5.1.4), no gene assigned.

Nicotinate and nicotinamide metabolism
- H+ + Nicotinate + 5-Phospho-alpha-D-ribose 1-diphosphate → Nicotinate D-ribonucleotide + Diphosphate in the cytosol. NAPRTase (EC 2.4.2.11), encoded by WP_076501066.1.

Other
- H+ + Ammonia ⇌ Ammonium in the cytosol. Ammomnium proton dissociation, spontaneous (no gene).

Biomass and maintenance functions
- ATP + H2O → ADP + H+ + Phosphate in the cytosol. Nucleoside-triphosphatase (ATP) (EC 3.6.4.9), encoded by WP_076497454.1 or WP_076500356.1 or WP_076500681.1.
- ATP + H2O → ADP + H+ + Phosphate in the cytosol. ATP maintenance requirement (EC 3.6.1.15, 3.6.1.3, 3.6.1.5), spontaneous (no gene).

Nitrite metabolism
- Nitrate + Reduced thioredoxin → H2O + Nitrite + Oxidized thioredoxin in the cytosol. NTRARz, encoded by WP_076497450.1.

Gluconeogenesis
- H+ + Pyruvate + Lipoamide → CO2 + S-Acetyldihydrolipoamide in the cytosol. Pyruvate dehydrogenase (lipoamide) (EC 1.2.4.1), encoded by WP_076502836.1.
- CoA + S-Acetyldihydrolipoamide ⇌ Acetyl-CoA + Dihydrolipoamide in the cytosol. Pyruvate dehydrogenase (dihydrolipoamide) reversible (EC 2.3.1.12), no gene assigned.

Homogentisate Pathway
- O2 + L-Phenylalanine + Tetrahydrobiopterin → H2O + L-Tyrosine + 6,7-Dihydrobiopterin in the cytosol. L-Phenylalanine,tetrahydrobiopterin:oxygen oxidoreductase (4-hydroxylating) Phenylalanine, tyrosine and tryptophan biosynthesis EC:1.14.16.1, encoded by WP_076499275.1.

Respiration
- ATP + Diphosphate → ADP + Inorganic triphosphate in the cytosol. Polyphosphate kinase, encoded by WP_076502069.1.

Vitamin B6 metabolism
- O2 + Pyridoxine → Hydrogen peroxide + Pyridoxal in the cytosol. Pyridoxine oxidase (EC 1.4.3.5), encoded by WP_076502953.1 or WP_076503069.1.

Pyridoxine Metabolism
- 2 Hydrogen peroxide + Pyridoxamine → 2 H2O + Ammonium + 0.5 O2 + Pyridoxal in the cytosol. Pyridoxal oxidase (EC 1.4.3.5), encoded by WP_076502953.1.

Alternate Carbon source
- H2O + Raffinose → D-Fructose + Melibiose in the periplasm. Raffinose hydrolase (EC 3.2.1.26), no gene assigned.

Oxidoreduction of electron transfer metabolites
- H+ + NADPH + Succinyl-CoA ⇌ CoA + NADP+ + Succinic semialdehyde in the cytosol. Succinyl-coA reductase (NADPH) (EC 1.2.1.76), encoded by WP_076502730.1.

SUCC transport
- ATP [cytosol] + H2O [cytosol] + Succinate [extracellular space] → ADP [cytosol] + H+ [cytosol] + Phosphate [cytosol] + Succinate [cytosol]. Succinate transport via ABC system, encoded by WP_076501028.1.

Cofactor and Prosthetic Group Metabolism
- Hydrogen peroxide + Reduced thioredoxin → 2 H2O + Oxidized thioredoxin in the cytosol. Hydrogen peroxide reductase (thioredoxin) (EC 1.11.1.16), encoded by (WP_076499489.1 and WP_076500011.1) or (WP_076499489.1 and WP_076501167.1) or (WP_076499489.1 and WP_076501175.1).

Thiamine metabolism
- H2O + Thiamin → 4-Amino-5-hydroxymethyl-2-methylpyrimidine + 4-Methyl-5-(2-hydroxyethyl)-thiazole + H+ in the cytosol. Thiaminase (EC 3.5.99.2), encoded by WP_076501006.1.

Starch and sucrose metabolism
- H2O + Trehalose → 2 D-Glucose in the extracellular space. Alpha,alpha-trehalase (EC 3.2.1.28), encoded by WP_076497819.1.

Tryptophan metabolism
- 2-Oxoglutarate + L-Tryptophan ⇌ L-Glutamate + Indolepyruvate in the cytosol. Tryptophan transaminase (EC 2.6.1.27), encoded by WP_076501899.1.